L-proline biosynthesis in Gulosibacter macacae

Class: Amino-acid biosynthesis. Proteins placed by automatic annotation (unreviewed entries).

Sub-pathway: L-glutamate 5-semialdehyde from L-glutamate
Step 1 of 2: glutamate 5-kinase (EC 2.7.2.11). Genes: proB (EG850_01170, A0A3P3W1C7)
  L-glutamate + ATP = L-glutamyl 5-phosphate + ADP [RHEA:14877]
Step 2 of 2: glutamate-5-semialdehyde dehydrogenase (EC 1.2.1.41). Genes: proA (EG850_01175, A0A3P3W143)
  L-glutamate 5-semialdehyde + phosphate + NADP(+) = L-glutamyl 5-phosphate + NADPH + H(+) [RHEA:19541]

Sub-pathway: L-proline from L-glutamate 5-semialdehyde
Step 1 of 1: pyrroline-5-carboxylate reductase (EC 1.5.1.2). Genes: proC (EG850_10655, A0A3P3VWN5)
  L-proline + NAD(+) = (S)-1-pyrroline-5-carboxylate + NADH + 2 H(+) [RHEA:14105]
  L-proline + NADP(+) = (S)-1-pyrroline-5-carboxylate + NADPH + 2 H(+) [RHEA:14109]

Not placed at a step:
Other members. Genes: rocD (EG850_10485, A0A3P3VU34)
